Galactose metabolism in unclassified Christensenellaceae-Catabacteriaceae (metagenomic species pangenome msp_0979)
Subsystem of Gut microbiome atlas model msp_0979, a genome-scale metabolic model of unclassified Christensenellaceae-Catabacteriaceae (metagenomic species pangenome msp_0979). It holds 17 reactions.
The model file names no subsystems; reactions are grouped by the subsystem or pathway that their identifiers have in BiGG, VMH, KEGG or MetaCyc, so a group may be only a fragment of its pathway.

reaction | equation | compartment | EC | gene rule | PMID
UDPglucose 4-epimerase | UDP-glucose ⇌ UDP-galactose | cytosol | 5.1.3.2 | - | -
UDP-D-galactopyranose furanomutase | UDP-galactose ⇌ UDP-D-galacto-1,4-furanose | cytosol | 5.4.99.9 | - | -
Galactosylglycerol galactohydrolase | H2O + Galactosylglycerol → Glycerol + Galactose | cytosol | 3.2.1.22 | - | -
ATP:D-galactose 1-phosphotransferase | ATP + Galactose → ADP + D-Galactose 1-phosphate | cytosol | 2.7.1.6 | - | -
1-alpha-D-Galactosyl-myo-inositol galactohydrolase | H2O + Galactinol → Galactose + L-Inositol | cytosol | 3.2.1.22 | - | -
Epimelibiose galactohydrolase | H2O + Epimelibiose → Galactose + D-Mannose | cytosol | 3.2.1.22 | - | -
Melibiitol galactohydrolase | H2O + Melibiitol → Galactose + Sorbitol | cytosol | 3.2.1.22 | - | -
ATP:D-tagatose-6-phosphate 1-phosphotransferase | ATP + D-Tagatose 6-phosphate → ADP + D-Tagatose 1,6-biphosphate | cytosol | 2.7.1.11, 2.7.1.144, 2.7.1.145, 2.7.1.56 | - | -
ITP:D-Tagatose 6-phosphate 1-phosphotransferase | ITP + D-Tagatose 6-phosphate ⇌ IDP + D-Tagatose 1,6-biphosphate | cytosol | 2.7.1.11 | - | -
CTP:D-Tagatose 6-phosphate 1-phosphotransferase | CTP + D-Tagatose 6-phosphate → CDP + D-Tagatose 1,6-biphosphate | cytosol | 2.7.1.11 | - | -
UTP:D-Tagatose 6-phosphate 1-phosphotransferase | UTP + D-Tagatose 6-phosphate → UDP + D-Tagatose 1,6-biphosphate | cytosol | 2.7.1.11 | - | -
ATP:2-dehydro-3-deoxy-galactonokinase | ATP + 2-Dehydro-3-deoxy-D-galactonate → ADP + 2-Dehydro-3-deoxy-D-galactonate 6-phosphate | cytosol | 2.7.1.58 | - | -
a-galactosidase (stachyose) | H2O + Stachyose → Galactose + Melitose | cytosol | 3.2.1.22 | - | -
Raffinose galactohydrolase | H2O + Melitose → Sucrose + Galactose | cytosol | 3.2.1.22 | - | -
alpha-D-Glucoside glucohydrolase | H2O + Sucrose → D-Glucose + D-Fructose | cytosol | 3.2.1.20, 3.2.1.26, 3.2.1.48 | - | -
rxn03838 | H2O + Manninotriose → Galactose + Melibiose | cytosol | 3.2.1.22 | - | -
alpha-D-Glucoside glucohydrolase | H2O + Melibiose → D-Glucose + Galactose | cytosol | 3.2.1.20, 3.2.1.22 | - | -